Lyngbya_sp__PCC_8106_net_KBase_model (jackmeersman/ComputationalBiologyResearch): Purine metabolism
Organism: Lyngbya sp. PCC 8106
49 reactions and 85 genes.
The model file names no subsystems; reactions are grouped by the subsystem or pathway that their identifiers have in BiGG, VMH, KEGG or MetaCyc, so a group may be only a fragment of its pathway.

1. ATP:adenylylsulfate 3'-phosphotransferase, EC 2.7.1.25
   ATP + APS <=> ADP + 3-phosphoadenylylsulfate + H+  (cytosol_0)
   Genes: kb|g.761.peg.6029

2. guanosine 3 5 bisdiphosphate 3 diphosphohydrolase, EC 3.1.7.2
   H2O + Guanosine 3',5'-bis(diphosphate) => PPi + GDP  (cytosol_0)
   Genes: kb|g.761.peg.5487

3. ATP:AMP phosphotransferase, EC 2.7.4.3
   ATP + AMP + H+ <=> 2 ADP  (cytosol_0)
   Genes: kb|g.761.peg.5637 or kb|g.761.peg.5340

4. 1-(5-Phospho-D-ribosyl)-5-amino-4-imidazolecarboxylate carboxy-lyase, EC 4.1.1.21
   H+ + 5'-Phosphoribosyl-4-carboxy-5-aminoimidazole => CO2 + AIR  (cytosol_0)
   Genes: ((kb|g.761.peg.4470) and (kb|g.761.peg.5223)) or ((kb|g.761.peg.5223)) or ((kb|g.761.peg.4470))

5. 2 Formamido N1 5 phosphoribosylacetamidine cyclo ligase ADP forming, EC 6.3.3.1
   ATP + 5'-Phosphoribosylformylglycinamidine <=> ADP + Phosphate + H+ + AIR  (cytosol_0)
   Genes: ((kb|g.761.peg.1466)) or ((kb|g.761.peg.1466))

6. 2'-Deoxyguanosine 5'-monophosphate phosphohydrolase, EC 3.1.3.5
   H2O + dGMP => Phosphate + Deoxyguanosine  (cytosol_0)
   Genes: kb|g.761.peg.1265 or kb|g.761.peg.1451 or kb|g.761.peg.2700

7. Guanosine 3',5'-cyclic phosphate 5'-nucleotidohydrolase, EC 3.1.4.17, 3.1.4.35
   H2O + cGMP <=> H+ + GMP  (cytosol_0)
   Genes: kb|g.761.peg.4376

8. Guanosine 5'-monophosphate phosphohydrolase, EC 3.1.3.5
   H2O + GMP => Phosphate + Guanosine  (cytosol_0)
   Genes: kb|g.761.peg.1451 or kb|g.761.peg.1265 or kb|g.761.peg.2700

9. Guanosine ribohydrolase, EC 3.2.2.1, 3.2.2.8
   H2O + Guanosine <=> D-Ribose + Guanine  (cytosol_0)
   Genes: kb|g.761.peg.1150

10. Adenosine ribohydrolase, EC 3.2.2.1, 3.2.2.7, 3.2.2.8
   H2O + Adenosine <=> D-Ribose + Adenine  (cytosol_0)
   Genes: ((kb|g.761.peg.1150)) or ((kb|g.761.peg.2469))

11. Xanthosine ribohydrolase, EC 3.2.2.1, 3.2.2.8
   H2O + Xanthosine <=> D-Ribose + XAN  (cytosol_0)
   Genes: kb|g.761.peg.1150

12. Inosine ribohydrolase, EC 3.2.2.1, 3.2.2.2, 3.2.2.8
   H2O + Inosine <=> D-Ribose + HYXN  (cytosol_0)
   Genes: kb|g.761.peg.1150

13. AMP diphosphate phospho D ribosyltransferase, EC 2.4.2.7, 2.4.2.8
   PRPP + Adenine => PPi + AMP + H+  (cytosol_0)
   Genes: kb|g.761.peg.1675

14. Guanine aminohydrolase, EC 3.5.4.3
   H2O + H+ + Guanine => NH3 + XAN  (cytosol_0)
   Genes: ((kb|g.761.peg.5643)) or ((kb|g.761.peg.1142))

15. ATP GMP phosphotransferase, EC 2.7.4.8
   ATP + H+ + GMP <=> ADP + GDP  (cytosol_0)
   Genes: ((kb|g.761.peg.4451)) or ((kb|g.761.peg.4451))

16. 5 phosphoribosylamine diphosphate phospho alpha D ribosyltransferase glutamate amidating, EC 2.4.2.14
   H2O + L-Glutamine + PRPP => PPi + L-Glutamate + H+ + 5-Phosphoribosylamine  (cytosol_0)
   Genes: ((kb|g.761.peg.1099)) or ((kb|g.761.peg.92 or kb|g.761.peg.4542 or kb|g.761.peg.2888))

17. 5-Phospho-D-ribosylamine:glycine ligase (ADP-forming), EC 6.3.4.13
   ATP + Glycine + 5-Phosphoribosylamine => ADP + Phosphate + H+ + GAR  (cytosol_0)
   Genes: kb|g.761.peg.2406

18. 10 Formyltetrahydrofolate 5 phosphoribosylglycinamide formyltransferase, EC 2.1.2.2
   10-Formyltetrahydrofolate + GAR <=> H+ + Tetrahydrofolate + N-Formyl-GAR  (cytosol_0)
   Genes: ((kb|g.761.peg.5303)) or ((kb|g.761.peg.5303))

19. 10 Formyltetrahydrofolate 5 phosphoribosyl 5 amino 4 imidazolecarboxamide formyltransferase, EC 2.1.2.3
   10-Formyltetrahydrofolate + AICAR <=> Tetrahydrofolate + FAICAR  (cytosol_0)
   Genes: (kb|g.761.peg.5272) and (kb|g.761.peg.5272)

20. IMP 1,2-hydrolase (decyclizing), EC 2.1.2.3, 3.5.4.10
   H2O + IMP <=> FAICAR  (cytosol_0)
   Genes: (kb|g.761.peg.5272) and (kb|g.761.peg.5272)

21. 5 Phosphoribosylformylglycinamide L glutamine amido ligase ADP forming, EC 6.3.5.3
   H2O + ATP + L-Glutamine + N-Formyl-GAR => ADP + Phosphate + L-Glutamate + H+ + 5'-Phosphoribosylformylglycinamidine  (cytosol_0)
   Genes: (kb|g.761.peg.13) and (kb|g.761.peg.923) and (kb|g.761.peg.5682)

22. ATP GDP phosphotransferase, EC 2.7.4.6
   ATP + GDP <=> ADP + GTP  (cytosol_0)
   Genes: kb|g.761.peg.890

23. Adenosine 5'-monophosphate phosphohydrolase, EC 3.1.3.5
   H2O + AMP => Phosphate + Adenosine  (cytosol_0)
   Genes: kb|g.761.peg.2700 or kb|g.761.peg.1451 or kb|g.761.peg.1265

24. ATP:adenosine 5'-phosphotransferase, EC 2.7.1.20, 2.7.1.74
   ATP + Adenosine <=> ADP + AMP + H+  (cytosol_0)
   Genes: kb|g.761.peg.4173

25. Adenosine aminohydrolase, EC 3.5.4.4
   H2O + H+ + Adenosine => NH3 + Inosine  (cytosol_0)
   Genes: kb|g.761.peg.1142

26. IMP:L-aspartate ligase (GDP-forming), EC 6.3.4.4
   GTP + L-Aspartate + IMP => Phosphate + GDP + 2 H+ + Adenylosuccinate  (cytosol_0)
   Genes: kb|g.761.peg.1278

27. N6 1 2 dicarboxyethylAMP AMP lyase fumarate forming, EC 4.3.2.2
   Adenylosuccinate <=> AMP + Fumarate  (cytosol_0)
   Genes: ((kb|g.761.peg.150)) or ((kb|g.761.peg.150))

28. 1 5 Phosphoribosyl 5 amino 4 N succinocarboxamide imidazole AMP lyase, EC 4.3.2.2
   SAICAR <=> H+ + Fumarate + AICAR  (cytosol_0)
   Genes: ((kb|g.761.peg.150)) or ((kb|g.761.peg.150))

29. Inosine 5'-monophosphate phosphohydrolase, EC 3.1.3.5, 3.1.3.99
   H2O + IMP => Phosphate + Inosine  (cytosol_0)
   Genes: kb|g.761.peg.2700 or kb|g.761.peg.1265 or kb|g.761.peg.1451

30. ATP:(d)GMP phosphotransferase, EC 2.7.4.12, 2.7.4.8
   ATP + H+ + dGMP <=> ADP + dGDP  (cytosol_0)
   Genes: ((kb|g.761.peg.4451)) or ((kb|g.761.peg.4451))

31. ATP dGDP phosphotransferase, EC 2.7.4.6
   ATP + dGDP <=> ADP + dGTP  (cytosol_0)
   Genes: kb|g.761.peg.890

32. 1 5 Phosphoribosyl 5 amino 4 carboxyimidazole L aspartate ligase ADP forming, EC 6.3.2.6
   ATP + L-Aspartate + 5'-Phosphoribosyl-4-carboxy-5-aminoimidazole => ADP + Phosphate + H+ + SAICAR  (cytosol_0)
   Genes: ((kb|g.761.peg.817)) or ((kb|g.761.peg.1466))

33. ATP IDP phosphotransferase, EC 2.7.4.6
   ATP + IDP <=> ADP + ITP  (cytosol_0)
   Genes: kb|g.761.peg.890

34. ADPribose ribophosphohydrolase, EC 3.6.1.-, 3.6.1.13, 3.6.1.21
   H2O + ADPribose => AMP + 2 H+ + ribose-5-phosphate  (cytosol_0)
   Genes: kb|g.761.peg.3545 or kb|g.761.peg.4654 or kb|g.761.peg.3579 or kb|g.761.peg.3625

35. 2 Deoxyadenosine 5 diphosphate oxidized thioredoxin 2 oxidoreductase, EC 1.17.4.1
   ADP + trdrd => H2O + dADP + trdox  (cytosol_0)
   Genes: ((kb|g.761.peg.931)) or ((kb|g.761.peg.598 or kb|g.761.peg.594))

36. ATP dAMP phosphotransferase, EC 2.7.4.11, 2.7.4.3
   ATP + H+ + dAMP <=> ADP + dADP  (cytosol_0)
   Genes: kb|g.761.peg.5637 or kb|g.761.peg.5340

37. ATP dADP phosphotransferase, EC 2.7.4.6
   ATP + dADP <=> ADP + dATP  (cytosol_0)
   Genes: kb|g.761.peg.890

38. ATP GTP 3 diphosphotransferase, EC 2.7.6.5
   ATP + GTP <=> AMP + 2 H+ + Guanosine 5'-triphosphate,3'-diphosphate  (cytosol_0)
   Genes: ((kb|g.761.peg.5487)) or ((kb|g.761.peg.5311))

39. ATP diphosphate lyase cyclizing 3 5 cyclic AMP forming, EC 4.6.1.1
   ATP => PPi + H+ + cAMP  (cytosol_0)
   Genes: ((kb|g.761.peg.1301 or kb|g.761.peg.3273 or kb|g.761.peg.993 or kb|g.761.peg.4612 or kb|g.761.peg.2546 or kb|g.761.peg.812 or kb|g.761.peg.4521 or kb|g.761.peg.5965 or kb|g.761.peg.4855 or kb|g.761.peg.4952 or kb|g.761.peg.3983 or kb|g.761.peg.4769 or kb|g.761.peg.1359 or kb|g.761.peg.4476 or kb|g.761.peg.3479 or kb|g.761.peg.4387 or kb|g.761.peg.3362 or kb|g.761.peg.5555 or kb|g.761.peg.2987 or kb|g.761.peg.5165 or kb|g.761.peg.3500 or kb|g.761.peg.1327 or kb|g.761.peg.5309 or kb|g.761.peg.2165 or kb|g.761.peg.2187 or kb|g.761.peg.2286 or kb|g.761.peg.3497 or kb|g.761.peg.2641 or kb|g.761.peg.175 or kb|g.761.peg.3368 or kb|g.761.peg.3956 or kb|g.761.peg.3865 or kb|g.761.peg.5598 or kb|g.761.peg.1108)) or ((kb|g.761.peg.3865 or kb|g.761.peg.3956 or kb|g.761.peg.3368 or kb|g.761.peg.1108 or kb|g.761.peg.5598 or kb|g.761.peg.2187 or kb|g.761.peg.2165 or kb|g.761.peg.1327 or kb|g.761.peg.5309 or kb|g.761.peg.3500 or kb|g.761.peg.175 or kb|g.761.peg.2641 or kb|g.761.peg.2286 or kb|g.761.peg.3497 or kb|g.761.peg.5165 or kb|g.761.peg.2987 or kb|g.761.peg.3479 or kb|g.761.peg.5555 or kb|g.761.peg.3362 or kb|g.761.peg.4387 or kb|g.761.peg.4855 or kb|g.761.peg.4952 or kb|g.761.peg.5965 or kb|g.761.peg.1359 or kb|g.761.peg.4476 or kb|g.761.peg.4769 or kb|g.761.peg.3983 or kb|g.761.peg.812 or kb|g.761.peg.2546 or kb|g.761.peg.4521 or kb|g.761.peg.993 or kb|g.761.peg.3273 or kb|g.761.peg.1301 or kb|g.761.peg.4612))

40. Adenosine 3',5'-phosphate 5'-nucleotidohydrolase, EC 3.1.4.17, 3.1.4.53
   H2O + cAMP <=> AMP + H+  (cytosol_0)
   Genes: kb|g.761.peg.4376

41. Urea amidohydrolase, EC 3.5.1.5
   H2O + 2 H+ + Urea => CO2 + 2 NH3  (cytosol_0)
   Genes: ((kb|g.761.peg.1834) and (kb|g.761.peg.1470) and (kb|g.761.peg.1791)) or ((kb|g.761.peg.1945) and (kb|g.761.peg.1241) and (kb|g.761.peg.1711) and (kb|g.761.peg.1854))

42. IMP:NAD+ oxidoreductase, EC 1.1.1.205
   H2O + NAD + IMP <=> NADH + H+ + XMP  (cytosol_0)
   Genes: kb|g.761.peg.4519

43. Xanthosine-5'-phosphate:L-glutamine amido-ligase (AMP-forming), EC 6.3.5.2
   H2O + ATP + L-Glutamine + XMP => PPi + AMP + L-Glutamate + 3 H+ + GMP  (cytosol_0)
   Genes: kb|g.761.peg.3942

44. Xanthosine 5'-phosphate phosphohydrolase, EC 3.1.3.5
   H2O + XMP => Phosphate + Xanthosine  (cytosol_0)
   Genes: kb|g.761.peg.2700 or kb|g.761.peg.1265 or kb|g.761.peg.1451

45. 2'-Deoxyadenosine 5'-monophosphate phosphohydrolase, EC 3.1.3.5
   H2O + dAMP => Phosphate + Deoxyadenosine  (cytosol_0)
   Genes: kb|g.761.peg.2700 or kb|g.761.peg.1451 or kb|g.761.peg.1265

46. Deoxyadenosine aminohydrolase, EC 3.5.4.4
   H2O + H+ + Deoxyadenosine => NH3 + Deoxyinosine  (cytosol_0)
   Genes: kb|g.761.peg.1142

47. 2 Deoxyguanosine 5 diphosphate oxidized thioredoxin 2 oxidoreductase, EC 1.17.4.1
   GDP + trdrd => H2O + dGDP + trdox  (cytosol_0)
   Genes: ((kb|g.761.peg.931)) or ((kb|g.761.peg.594 or kb|g.761.peg.598))

48. 5-Hydroxyisourate amidohydrolase, EC 3.5.2.17
   H2O + 5-Hydroxyisourate => H+ + 5-Hydroxy-2-oxo-4-ureido-2,5-dihydro-1H-imidazole-5-carboxylate  (cytosol_0)
   Genes: kb|g.761.peg.1203 or kb|g.761.peg.1716

49. rxn04457
   5-Hydroxy-2-oxo-4-ureido-2,5-dihydro-1H-imidazole-5-carboxylate => CO2 + (R)-Allantoin  (cytosol_0)
   Genes: unknown gene

Genes: kb|g.761.peg.150, kb|g.761.peg.4376, kb|g.761.peg.6029, kb|g.761.peg.5487, kb|g.761.peg.5637, kb|g.761.peg.5340, kb|g.761.peg.1451, kb|g.761.peg.1265, kb|g.761.peg.2700, kb|g.761.peg.4470, kb|g.761.peg.5223, kb|g.761.peg.3942, kb|g.761.peg.1150, kb|g.761.peg.2469, kb|g.761.peg.1675, kb|g.761.peg.1099, kb|g.761.peg.92, kb|g.761.peg.4542, kb|g.761.peg.2888, kb|g.761.peg.890, kb|g.761.peg.1278, kb|g.761.peg.4451, kb|g.761.peg.817, kb|g.761.peg.1466, kb|g.761.peg.5272, kb|g.761.peg.3545, kb|g.761.peg.4654, kb|g.761.peg.3579, kb|g.761.peg.3625, kb|g.761.peg.2406, kb|g.761.peg.931, kb|g.761.peg.598, kb|g.761.peg.594, kb|g.761.peg.5311, kb|g.761.peg.1301, kb|g.761.peg.3273, kb|g.761.peg.993, kb|g.761.peg.4612, kb|g.761.peg.2546, kb|g.761.peg.812, kb|g.761.peg.4521, kb|g.761.peg.5965, kb|g.761.peg.4855, kb|g.761.peg.4952, kb|g.761.peg.3983, kb|g.761.peg.4769, kb|g.761.peg.1359, kb|g.761.peg.4476, kb|g.761.peg.3479, kb|g.761.peg.4387, kb|g.761.peg.3362, kb|g.761.peg.5555, kb|g.761.peg.2987, kb|g.761.peg.5165, kb|g.761.peg.3500, kb|g.761.peg.1327, kb|g.761.peg.5309, kb|g.761.peg.2165, kb|g.761.peg.2187, kb|g.761.peg.2286, kb|g.761.peg.3497, kb|g.761.peg.2641, kb|g.761.peg.175, kb|g.761.peg.3368, kb|g.761.peg.3956, kb|g.761.peg.3865, kb|g.761.peg.5598, kb|g.761.peg.1108, kb|g.761.peg.1834, kb|g.761.peg.1470, kb|g.761.peg.1791, kb|g.761.peg.1945, kb|g.761.peg.1241, kb|g.761.peg.1711, kb|g.761.peg.1854, kb|g.761.peg.4519, kb|g.761.peg.13, kb|g.761.peg.923, kb|g.761.peg.5682, kb|g.761.peg.4173, kb|g.761.peg.1203, kb|g.761.peg.1716, kb|g.761.peg.5643, kb|g.761.peg.1142, kb|g.761.peg.5303